Organism: Albimonas pacifica. Proteins placed by automatic annotation (unreviewed entries).

Sub-pathway: L-homocysteine from S-adenosyl-L-homocysteine
Step 1 of 1: adenosylhomocysteinase (EC 3.13.2.1). Genes: ahcY (SAMN05216258_11155, A0A1I3MDI0)
  S-adenosyl-L-homocysteine + H2O = L-homocysteine + adenosine [RHEA:21708]

Pathway: L-homocysteine biosynthesis (amino-acid biosynthesis) in Albimonas pacifica.
